Propanoate metabolism in Haemonchus contortus
Subsystem of Haecon_GEMv08 (haecon-GEM), a genome-scale metabolic model of Haemonchus contortus. It holds 25 reactions and 29 genes.

reaction | equation | compartment | EC | gene rule | PMID
MAR00153: Propanoate:CoA ligase (AMP-forming) | ATP + CoA + propanoate -> AMP + PPi + propanoyl-CoA | cytosol | - | V3C99_001327 | 11013297, 10843999, 11150295, 1924964, 2009071, 7341659
MAR04331: Propionyladenylate:CoA propionyltransferase | AMP + H+ + propanoyl-CoA <-> CoA + propinol adenylate | cytosol | - | V3C99_001327 | 10843999, 1924964, 2009071, 2884217, 7341659
MAR08078: propanoyl-CoA:oxaloacetate C-propanoyltransferase (thioester-hydrolysing, 1-carboxyethyl-forming) | H2O + OAA + propanoyl-CoA -> 2-methylcitrate + CoA + H+ | cytosol | - | - | -
MAR03797: Propanoate:CoA ligase (AMP-forming) | ATP + CoA + propanoate -> AMP + PPi + propanoyl-CoA | mitochondria | - | V3C99_001327 | 10843999, 11150295, 1924964, 2009071, 7341659
MAR03212 | FAD + propanoyl-CoA -> acrylyl-CoA + FADH2 | mitochondria | - | V3C99_007870 or V3C99_011767 or V3C99_014903 or V3C99_014905 | 10502673, 3597357, 4062874
MAR11486: Formation of 2-Methyl-3-Oxo-Valeryl Coa | 2 propanoyl-CoA <-> CoA + 2-Methyl-3-Oxo-Valeryl Coenzyme A | mitochondria | - | V3C99_011432 | -
MAR11487: Formation of 2-Methyl-3-Oxo-Valerate | H2O + 2-Methyl-3-Oxo-Valeryl Coenzyme A -> CoA + H+ + 2-Methyl-3-Oxo-Valerate | mitochondria | - | - | -
MAR03800 | 2-oxobutyrate + CoA + NAD+ -> CO2 + NADH + propanoyl-CoA | mitochondria | - | V3C99_000751 and V3C99_003430 and V3C99_007839 and V3C99_012238 | 2649080, 283398, 3718468, 9381974
MAR04105: malonyl-CoA carboxy-lyase (acetyl-CoA-forming) | H+ + malonyl-CoA -> acetyl-CoA + CO2 | cytosol | - | V3C99_005741 | 101148, 10455107, 15003260, 4180063, 4731972, 5578610, 9869665
MAR04106: malonyl-CoA carboxy-lyase (acetyl-CoA-forming) | H+ + malonyl-CoA -> acetyl-CoA + CO2 | mitochondria | - | V3C99_005741 | 101148, 10455107, 15003260, 4180063, 4731972, 5578610, 9869665
MAR04107: malonyl-CoA carboxy-lyase (acetyl-CoA-forming) | H+ + malonyl-CoA -> acetyl-CoA + CO2 | peroxisome | - | V3C99_005741 | 101148, 10455107, 15003260, 4180063, 4731972, 5578610, 9869665
MAR04459: ATP:propanoate adenylyltransferase | ATP + H+ + propanoate -> PPi + propinol adenylate | cytosol | - | V3C99_001327 | 10843999, 1924964, 2009071, 2884217, 7341659
MAR04460: ATP:propanoate adenylyltransferase | ATP + H+ + propanoate -> PPi + propinol adenylate | mitochondria | - | V3C99_001327 | 10843999, 1924964, 2009071, 2884217, 7341659
MAR04464: Acetoacetate carboxy-lyase (acetone-forming) | acetoacetate + H+ -> acetone + CO2 | mitochondria | - | - | 4076528, 4624981, 963888
MAR04741 | 3-hydroxypropionyl-CoA + H2O -> CoA + H+ + hydracrylate | mitochondria | - | V3C99_000787 | 10989434, 8188708, 8824301
MAR04497: 3-hydroxypropanoate:NAD+ oxidoreductase | hydracrylate + NAD+ -> 3-oxopropanoate + H+ + NADH | mitochondria | - | V3C99_011012 | 13672942
MAR04282: 3-Oxopropanoate:NAD+ oxidoreductase (decarboxylating, CoA-acetylating) | 3-oxopropanoate + CoA + NAD+ -> acetyl-CoA + CO2 + NADH | mitochondria | - | V3C99_011242 | 10989432, 1527093, 2768248, 4285894
MAR09803: 3-oxopropionyl-CoA:NAD+ oxidoreductase | 2 H+ + malonyl-CoA + NADPH <-> H2O + NADP+ + 3-oxopropionyl-CoA | mitochondria | - | - | -
MAR09804: 3-hydroxypropionyl-CoA:NADP+ oxidoreductase | 3-hydroxypropionyl-CoA + NADP+ <-> H+ + NADPH + 3-oxopropionyl-CoA | mitochondria | - | V3C99_000626 or V3C99_004111 or V3C99_007878 or V3C99_010602 or V3C99_011043 or V3C99_011047 or V3C99_011048 or V3C99_013074 or V3C99_013773 or V3C99_013775 or V3C99_015227 or V3C99_015840 or V3C99_016856 or V3C99_017814 or V3C99_019223 | -
MAR00044: 3-Hydroxypropionate Dehydrogenase | NAD+ + hydracrylate <-> H+ + NADH + 3-oxopropanoate | cytosol | - | - | 4507604
MAR11394: Acetate Coenzyme A Ligase (ADP-Forming) | ATP + CoA + propanoate -> ADP + Pi + propanoyl-CoA | cytosol | - | V3C99_001327 | 10843999
MAR11429: 2-Methylisocitrate Dehydratase | H2O + (Z)-But-2-Ene-1,2,3-Tricarboxylate <-> (2S,3R)-3-Hydroxybutane-1,2,3-Tricarboxylate | cytosol | - | - | 7675781, 856801
MAR11489: Formation of 2-Methyl-3-Hydroxy-Valerate | H+ + NADH + 2-Methyl-3-Oxo-Valerate <-> NAD+ + 2-Methyl-3-Hydroxy-Valerate | cytosol | - | - | -
MAR20177 | lipoamide + 2-(1-hydroxypropyl)thiamine diphosphate -> thiamin-PP + S-propanoyldihydrolipoamide | mitochondria | - | V3C99_000751 and V3C99_003430 and V3C99_012238 | 29752936
MAR20178 | CoA + S-propanoyldihydrolipoamide -> dihydrolipoamide + propanoyl-CoA | mitochondria | - | V3C99_012238 | 3718468

Genes: V3C99_001327, V3C99_007870, V3C99_011767, V3C99_014903, V3C99_014905, V3C99_000751, V3C99_003430, V3C99_007839, V3C99_012238, V3C99_005741, V3C99_011242, V3C99_011012, V3C99_000787, V3C99_000626, V3C99_004111, V3C99_007878, V3C99_010602, V3C99_011043, V3C99_011047, V3C99_011048, V3C99_013074, V3C99_013773, V3C99_013775, V3C99_015227, V3C99_015840, V3C99_016856, V3C99_017814, V3C99_019223, V3C99_011432